Organism: Mesorhizobium prunaredense. Proteins placed by automatic annotation (unreviewed entries).

Sub-pathway: betaine from betaine aldehyde
Step 1 of 1: betaine-aldehyde dehydrogenase (EC 1.2.1.8); choline dehydrogenase (EC 1.1.99.1). Genes: betA (BQ8794_60254, A0A1R3VKI6)
  betaine aldehyde + NAD(+) + H2O = glycine betaine + NADH + 2 H(+) [RHEA:15305]
  choline + A = betaine aldehyde + AH2 [RHEA:17433]
Step 1 of 1: betaine-aldehyde dehydrogenase (EC 1.2.1.8). Genes: betB (BQ8794_60255, A0A1R3VJ93)
  betaine aldehyde + NAD(+) + H2O = glycine betaine + NADH + 2 H(+) [RHEA:15305]
  betaine aldehyde + NADP(+) + H2O = glycine betaine + NADPH + 2 H(+) [RHEA:30067]

Not placed at a step:
Other members. Genes: betI (BQ8794_60251, A0A1R3VGF3)

Pathway: betaine biosynthesis via choline pathway (amine and polyamine biosynthesis) in Mesorhizobium prunaredense.
